Organism: Streptomyces apricus. Proteins placed by automatic annotation (unreviewed entries).

Other members. Genes: FGF04_12155 (A0A5B0BFH1)

Pathway: alginate biosynthesis (glycan biosynthesis) in Streptomyces apricus.
